Pathway: Oxidative phosphorylation - Caldithrix abyssi
KEGG pathway caby00190
Organism: Caldithrix abyssi (Prokaryotes > Bacteria > Calditrichota > Caldithrix)
Genes are placed on KEGG's reference pathway by orthology. The organism may not use every step.
Class: Metabolism > Energy metabolism

Reactions:
Succinate + Quinone => Fumarate + Hydroquinone. Quinone + Succinate <=> Hydroquinone + Fumarate (R02164, EC 1.3.5.1). Catalysed by succinate dehydrogenase flavoprotein subunit: Cabys_4074; succinate dehydrogenase iron-sulfur subunit: Cabys_4075; succinate dehydrogenase cytochrome b subunit: Cabys_4073.
Ubiquinone + NADH + H+ => Ubiquinol + NAD+. Ubiquinone + NADH + H+ + 4 H+ <=> Ubiquinol + NAD+ + 4 H+ (R11945, EC 7.1.1.2). Catalysed by NADH-quinone oxidoreductase subunit A: nuoA (Cabys_4056); NADH-quinone oxidoreductase subunit B: nuoB (Cabys_1530), nuoB (Cabys_4055), Cabys_785; NADH-quinone oxidoreductase subunit C: Cabys_786, nuoC (Cabys_1529); NADH-quinone oxidoreductase subunit D: nuoD (Cabys_1528), Cabys_787; NADH-quinone oxidoreductase subunit E: nuoE (Cabys_4053); NADH-quinone oxidoreductase subunit F: nuoF (Cabys_4052); NADH-quinone oxidoreductase subunit G: nuoG (Cabys_4051); NADH-quinone oxidoreductase subunit H: nuoH (Cabys_1527), nuoH (Cabys_4050); NADH-quinone oxidoreductase subunit I: nuoI (Cabys_1526), nuoI (Cabys_4049); NADH-quinone oxidoreductase subunit J: nouJ (Cabys_4048); NADH-quinone oxidoreductase subunit K: nuoK (Cabys_4047), nuoK (Cabys_1524); NADH-quinone oxidoreductase subunit L: nuoL (Cabys_1523), nuoL (Cabys_4046); NADH-quinone oxidoreductase subunit M: nuoM (Cabys_1522), nuoM (Cabys_4045); NADH-quinone oxidoreductase subunit N: nuoN (Cabys_1521), nuoN (Cabys_4044); NAD(P)H-quinone oxidoreductase subunit 3: nuoA (Cabys_1531); NAD(P)H-quinone oxidoreductase subunit 6: nuoJ (Cabys_1525); NADH-quinone oxidoreductase subunit C/D: nuoC_nuoD (Cabys_4054).

Other genes on the map:
ctaB (Cabys_3115): ctaB protoheme IX farnesyltransferase [K02257; EC 2.5.1.141]
Cabys_3103: Cytochrome C oxidase subunit IV [K02277; EC 7.1.1.9]
Cabys_3104: cytochrome c oxidase subunit 3 [K02276; EC 7.1.1.9]
Cabys_3105: cytochrome c oxidase subunit 1 [K02274; EC 7.1.1.9]
Cabys_3106: cytochrome c oxidase subunit 2 [K02275; EC 7.1.1.9]
Cabys_3102: cytochrome c oxidase assembly protein subunit 15 [K02259; EC 1.17.99.9]
Cabys_3087: cytochrome bd-I ubiquinol oxidase subunit 1 apoprotein [K00425; EC 7.1.1.7]
Cabys_3088: cytochrome bd-I ubiquinol oxidase subunit 2 apoprotein [K00426; EC 7.1.1.7]
atpA (Cabys_3029): atpA ATP synthase F1 subcomplex alpha subunit [K02111; EC 7.1.2.2, 7.2.2.1]
atpD (Cabys_3027): atpD ATP synthase F1 subcomplex beta subunit [K02112; EC 7.1.2.2, 7.2.2.1]
atpG (Cabys_3028): atpG ATP synthase F1 subcomplex gamma subunit [K02115]
atpH (Cabys_3030): atpH ATP synthase F1 subcomplex delta subunit [K02113]
atpC (Cabys_3026): atpC ATP synthase F1 subcomplex epsilon subunit [K02114]
atpB (Cabys_3033): atpB ATP synthase F0 subcomplex A subunit [K02108]
atpF (Cabys_3031): atpF ATP synthase F0 subcomplex B subunit [K02109]
aTP (Cabys_3032): ATP synthase F0 subcomplex C subunit [K02110]
Cabys_2985: inorganic pyrophosphatase [K01507; EC 3.6.1.1]

Compounds on the reference map, across all species:
H2O; ATP; NAD+; NADH; Oxygen; ADP; Orthophosphate; Diphosphate; Succinate; H+; Fumarate; Triphosphate

Modules complete in this genome:
NADH:quinone oxidoreductase, prokaryotes (M00144)
Cytochrome c oxidase, prokaryotes (M00155)
F-type ATPase, prokaryotes and chloroplasts (M00157)
